Phytohormone action > gibberellin > biosynthesis > gibberellin 3-oxidase
Citrus clementina, MapMan bin assignment (PLAZA 5.0)

Identifier: 11.6.1.6
Parent bin: Phytohormone action > gibberellin > biosynthesis

Genes assigned to this bin (4):
LOC18035897, LOC18036059, Ciclev10010731m.g, LOC18055294
